XMP biosynthesis via de novo pathway in Isoalcanivorax pacificus W11-5

Class: Purine metabolism. Proteins placed by automatic annotation (unreviewed entries).

Sub-pathway: XMP from IMP
Step 1 of 1: IMP dehydrogenase (EC 1.1.1.205). Genes: guaB (S7S_03805, A0A0B4XKS6)
  IMP + NAD(+) + H2O = XMP + NADH + H(+) [RHEA:11708]
